Organism: Corynebacterium aurimucosum ATCC 700975. Proteins placed by automatic annotation (unreviewed entries).

Sub-pathway: D-alanine from L-alanine
Step 1 of 1: alanine racemase (EC 5.1.1.1). Genes: alr (cauri_0462, C3PL55)
  L-alanine = D-alanine [RHEA:20249]

Pathway: D-alanine biosynthesis (amino-acid biosynthesis) in Corynebacterium aurimucosum ATCC 700975.
